Methanobacterium sp. ACI-7
==========================

Carbohydrate-active enzymes of this genome, by CAZy family (locus or protein name [GenBank protein]).
Taxonomy ID: 3240853
Lineage: cellular organisms; Archaea; Methanobacteriati; Methanobacteriota; Methanomada group; Methanobacteria; Methanobacteriales; Methanobacteriaceae; Methanobacterium
Glycoside Hydrolases (GH) in 3 proteins; GlycosylTransferases (GT) in 30 proteins

GH15 (2): ACBM69_08410 [XOC24176.1]; ACBM69_05895 [XOC26059.1]
GH26 (1): ACBM69_07700 (fragment) [XOC24037.1]
GT1 (1): ACBM69_00640 [XOC24994.1]
GT2 (13): ACBM69_09350 [XOC24357.1]; ACBM69_08500 [XOC24193.1]; ACBM69_09300 [XOC24348.1]; ACBM69_09325 [XOC24352.1]; ACBM69_09510 [XOC24388.1]; ACBM69_09335 [XOC24354.1]; ACBM69_08490 [XOC24191.1]; ACBM69_09295 [XOC24347.1]; ACBM69_09355 [XOC24358.1]; ACBM69_08510 [XOC24195.1]; ACBM69_09265 [XOC24341.1]; ACBM69_08520 [XOC24197.1]; ACBM69_08470 [XOC24187.1]
GT2+GT1 (1): ACBM69_07670 [XOC24031.1]
GT4 (9): ACBM69_08505 [XOC24194.1]; ACBM69_09410 [XOC24369.1]; ACBM69_09415 [XOC24370.1]; ACBM69_09290 [XOC24346.1]; ACBM69_08515 [XOC24196.1]; ACBM69_08475 [XOC24188.1]; ACBM69_08495 [XOC24192.1]; ACBM69_08480 [XOC24189.1]; ACBM69_09400 [XOC24367.1]
GT20 (2): ACBM69_05760 (fragment) [XOC25956.1]; ACBM69_05755 [XOC26057.1]
GT28 (1): ACBM69_10350 [XOC24549.1]
GT66 (1): ACBM69_06410 [XOC23796.1]
GT81 (1): ACBM69_02680 [XOC25378.1]